One subsystem of AGORA2 Actinobacillus pleuropneumoniae serovar 9 str CVJ13261, a genome-scale metabolic model of Actinobacillus pleuropneumoniae serovar 9 str CVJ13261, version 2.01: 5 reactions and 4 genes.

- D-arabino-6-Phospho-hex-3-ulose ⇌ D-Fructose 6-phosphate in the cytosol. 6-phospho-3-hexuloisomerase (EC 5.3.1.27), encoded by APPSER9_RS10100 or xylA.
- alpha,beta-Dihydroxyethyl-ThDP + formaldehyde ⇌ glycerone + H+ + Thiamine diphosphate in the cytosol. alpha,beta-Dihydroxyethyl-TPP:formaldehyde glycolaldehydetransferase, encoded by dxs.
- formaldehyde + D-xylulose 5-phosphate(2-) ⇌ glycerone + Glyceraldehyde 3-phosphate in the cytosol. D-Xylulose-5-phosphate:formaldehyde glycolaldehydetransferase, encoded by dxs.
- hydroxymethylglutathione + NAD+ ⇌ S-formylglutathionate(1-) + H+ + NADH in the cytosol. formaldehyde dehydrogenase (EC 1.1.1, 1.1.1.284), encoded by APPSER9_RS06520.
- S-(hydroxymethyl)glutathione(1-) + NADP+ ⇌ S-formylglutathionate(1-) + H+ + NADPH in the cytosol. S-(hydroxymethyl)glutathione:NADP+ oxidoreductase (EC 1.1.1.284), encoded by APPSER9_RS06520.

Subsystem: Methane metabolism